Organism: Lonicera japonica
Source: MapMan bin assignment (PLAZA 5.0)

Genes assigned to this bin (1):
- Lj7P587T8

MapMan bin: Solute transport > carrier-mediated transport > ZIP family > metal cation transporter (ZIP13)
Identifier: 24.2.11.2
Parent bin: Solute transport > carrier-mediated transport > ZIP family
